Organism: Lactuca sativa
Source: MapMan bin assignment (PLAZA 5.0)

Genes assigned to this bin (3):
- Lsat_1_v5_gn_1_60640
- Lsat_1_v5_gn_1_60880
- Lsat_1_v5_gn_5_105901

MapMan bin: Protein modification > phosphorylation > protein aspartate phosphatase superfamily > FCP phosphatase families > subcluster J phosphatase
Identifier: 18.4.26.1.8
Parent bin: Protein modification > phosphorylation > protein aspartate phosphatase superfamily > FCP phosphatase families
